MapMan bin: Amino acid metabolism > biosynthesis > pyruvate family > alanine > alanine aminotransferase
Species: Saccharum spontaneum
Database: MapMan bin assignment (PLAZA 5.0)
Identifier: 4.1.3.1.1
Parent bin: Amino acid metabolism > biosynthesis > pyruvate family > alanine

Genes assigned to this bin (7):
Sspon.02G0003400-3C Sspon.01G0017240-1A Sspon.01G0017210-1A Sspon.01G0017210-1T Sspon.01G0017200-3C Sspon.01G0042790-1B Sspon.02G0003400-1A
